Gluconeogenesis in Scardovia inopinata JCM 12537

Genome GCF_001042695.1 (Actinomycetota); 1 of 6 orthologous groups present.

- SuhB, Archaeal fructose-1,6-bisphosphatase (COG0483; EC 3.1.3.11): SCIP_RS05220 (WP_040591340.1, 291 aa)
  beta-D-fructose 1,6-bisphosphate + H2O = beta-D-fructose 6-phosphate + phosphate
Not found in this genome: PpsA (COG0574), PckA (COG1866), PckG (COG1274), Fbp (COG0158), FbpC (COG3855)
